A KEGG organism pathway
Organism: Dyadobacter sandarakinus (Prokaryotes > Bacteria > Bacteroidota > Dyadobacter)
Derived from the reference map by orthology, which does not show that the pathway is active here.
Only part of this genome's gene assignments is listed here.

Reactions
- 3-Hydroxyanthranilate => Cinnavalininate. 2 3-Hydroxyanthranilate + 4 Oxygen <=> Cinnavalininate + 2 Superoxide + 2 Hydrogen peroxide + 2 H+ (R02670, EC 1.11.1.6). Catalysed by catalase: HWI92_05055, HWI92_10035, HWI92_10360.
- Indole-3-acetaldehyde => Indole-3-acetate. Indole-3-acetaldehyde + NAD+ + H2O <=> Indole-3-acetate + NADH + H+ (R02678, EC 1.2.1.3). Catalysed by aldehyde dehydrogenase (NAD+): HWI92_06425.
- (Indol-3-yl)acetamide => Indole-3-acetate. (Indol-3-yl)acetamide + H2O <=> Indole-3-acetate + Ammonia (R03096, EC 3.5.1.4). Catalysed by amidase: HWI92_24705.
- 2-Oxoadipate => Glutaryl-CoA. 2-Oxoadipate + CoA + NAD+ <=> Glutaryl-CoA + CO2 + NADH + H+ (R01933, EC 1.2.1.-). Catalysed by dihydrolipoyl dehydrogenase: lpdA (HWI92_17885); 2-oxoglutarate dehydrogenase E2 component (dihydrolipoamide succinyltransferase): HWI92_03190, odhB (HWI92_24975).
- Acetoacetyl-CoA => Acetyl-CoA. 2 Acetyl-CoA <=> CoA + Acetoacetyl-CoA (R00238, EC 2.3.1.9). Catalysed by acetyl-CoA C-acetyltransferase: HWI92_09105.
- 5-Hydroxyindoleacetaldehyde => 5-Hydroxyindoleacetate. 5-Hydroxyindoleacetaldehyde + NAD+ + H2O <=> 5-Hydroxyindoleacetate + H+ + NADH (R04903, EC 1.2.1.3). Catalysed by aldehyde dehydrogenase (NAD+): HWI92_06425.

Name of this pathway: Tryptophan metabolism - Dyadobacter sandarakinus
KEGG pathway dsn00380
Class: Metabolism > Amino acid metabolism
